Organism: Legionella parisiensis. Proteins placed by automatic annotation (unreviewed entries).

Sub-pathway: L-serine from 3-phospho-D-glycerate
Step 1 of 3: phosphoglycerate dehydrogenase (EC 1.1.1.95); 2-oxoglutarate reductase (EC 1.1.1.399). Genes: lpari_02841 (A0A1E5JNQ4)
  (2R)-3-phosphoglycerate + NAD(+) = 3-phosphooxypyruvate + NADH + H(+) [RHEA:12641]
  (R)-2-hydroxyglutarate + NAD(+) = 2-oxoglutarate + NADH + H(+) [RHEA:49612]
Step 2 of 3: phosphoserine transaminase (EC 2.6.1.52). Genes: serC (lpari_00641, A0A1E5JV77)
  O-phospho-L-serine + 2-oxoglutarate = 3-phosphooxypyruvate + L-glutamate [RHEA:14329]
  4-(phosphooxy)-L-threonine + 2-oxoglutarate = (R)-3-hydroxy-2-oxo-4-phosphooxybutanoate + L-glutamate [RHEA:16573]

Pathway: L-serine biosynthesis (amino-acid biosynthesis) in Legionella parisiensis.
